Pathway: Pathogenic Escherichia coli infection - Franconibacter pulveris
KEGG pathway fpul05130
Organism: Franconibacter pulveris (Prokaryotes > Bacteria > Enterobacteria > Franconibacter)
The steps and any description are KEGG's general ones. This genome's genes are matched to them by orthology.
Class: Human Diseases > Infectious disease: bacterial

Genes
- gap (ACBV55_09165): (GenBank) type I glyceraldehyde-3-phosphate dehydrogenase [K00134; EC 1.2.1.12]
- gapA (ACBV55_13390): (GenBank) glyceraldehyde-3-phosphate dehydrogenase [K00134; EC 1.2.1.12]
